Acinetobacter baumannii 11W359501

Carbohydrate-active enzymes of this genome, by CAZy family (locus or protein name [GenBank protein]).
Taxonomy ID: 470
Lineage: cellular organisms; Bacteria; Pseudomonadati; Pseudomonadota; Gammaproteobacteria; Moraxellales; Moraxellaceae; Acinetobacter; Acinetobacter calcoaceticus/baumannii complex
Glycoside Hydrolases (GH) in 18 proteins; GlycosylTransferases (GT) in 19 proteins; Carbohydrate Esterases (CE) in 3 proteins; Carbohydrate-Binding Modules (CBM) in 5 proteins

GH3
  FIM01_17560 (NagZ) [QDE18203.1]
GH23
  FIM01_19410 [QDE18540.1]
  FIM01_02520 [QDE15470.1]
  FIM01_04865 [QDE15893.1]
  FIM01_04885 [QDE15896.1]
GH23+CBM50+CBM50+CBM50+CBM50+CBM50+CBM50+CBM50+CBM50
  FIM01_14350 [QDE17638.1]
GH24
  FIM01_06820 [QDE16249.1]
  FIM01_07470 [QDE16370.1]
GH25
  FIM01_19365 [QDE18531.1]
GH103
  FIM01_06415 (MltB) [QDE16172.1]
  FIM01_20280 [QDE18691.1]
GH104
  FIM01_04250 [QDE15782.1]
GH108
  FIM01_04295 [QDE15790.1]
  FIM01_13590 [QDE17504.1]
  FIM01_03975 [QDE15731.1]
GHnc
  FIM01_05350 (MltG) [QDE15982.1]
  FIM01_06410 [QDE16171.1]
GT2
  FIM01_08070 (PgaC) [QDE16478.1]
  FIM01_05060 [QDE15927.1]
  FIM01_02910 [QDE15535.1]
  FIM01_14950 (PgaC) [QDE17744.1]
GT4
  FIM01_17550 [QDE18886.1]
  FIM01_19990 [QDE18641.1]
  FIM01_19980 [QDE18639.1]
  FIM01_02915 [QDE15536.1]
  FIM01_17870 [QDE18261.1]
GT19
  FIM01_10980 [QDE17023.1]
GT20
  FIM01_16215 (fragment) [QDE18868.1]
GT25
  FIM01_02925 [QDE15538.1]
GT28
  FIM01_00930 (MurG) [QDE15183.1]
GT30
  FIM01_01050 [QDE15207.1]
GT51
  FIM01_01645 (PonA) [QDE15313.1]
  FIM01_14700 (MtgA) [QDE17699.1]
  FIM01_06980 (MrcB) [QDE16277.1]
GT119
  FIM01_06420 (RodA) [QDE16173.1]
  FIM01_18780 (FtsW) [QDE18424.1]
CE4
  FIM01_00860 (PuuE) [QDE15170.1]
CE4+GH153
  FIM01_14955 (PgaB) [QDE17745.1]
CE11
  FIM01_00960 [QDE15189.1]
CBM50
  FIM01_19480 [QDE18549.1]
  FIM01_16130 (LysM) [QDE17954.1]
  FIM01_00785 [QDE15156.1]
  FIM01_05875 [QDE16075.1]